Cell wall organisation > cutin and suberin > cutin polyester biosynthesis
Arabidopsis thaliana, MapMan bin assignment (PLAZA 5.0)

Identifier: 21.9.5
Parent bin: Cell wall organisation > cutin and suberin
Child terms with annotated genes: Cell wall organisation > cutin and suberin > cutin polyester biosynthesis > lysophospholipase (BDG) (5); Cell wall organisation > cutin and suberin > cutin polyester biosynthesis > cutin synthase (CD) (4); Cell wall organisation > cutin and suberin > cutin polyester biosynthesis > cutin synthase (DCR) (1)

Cell wall organisation > cutin and suberin > cutin polyester biosynthesis > lysophospholipase (BDG) (5):
- AT5G17720 (alpha/beta-Hydrolases superfamily protein)
- AT5G41900 (alpha/beta-Hydrolases superfamily protein)
- AT4G24140 (alpha/beta-Hydrolases superfamily protein)
- AT5G17780 (alpha/beta-Hydrolases superfamily protein)
- BDG1 (alpha/beta-Hydrolases superfamily protein)

Cell wall organisation > cutin and suberin > cutin polyester biosynthesis > cutin synthase (CD) (4):
- LTL1 (Li-tolerant lipase 1)
- AT5G18430 (GDSL-like Lipase/Acylhydrolase superfamily protein)
- AT4G28780 (GDSL-like Lipase/Acylhydrolase superfamily protein)
- AT5G33370 (GDSL-like Lipase/Acylhydrolase superfamily protein)

Cell wall organisation > cutin and suberin > cutin polyester biosynthesis > cutin synthase (DCR) (1):
PEL3
